Organism: Mus musculus (translated from human by orthology)

Regulation collected from pathway and interaction resources:
Csnk2b (Casein kinase II subunit beta) activates [this gene product] [HPRD, HPRD-phos, PhosphoSite, SIGNOR; PMID 10931861, 11396975, 18452278, 18669648, 19413330, 19415658, 19651622, 19664995, 20068231, 20166139, 9478999]
Rab1a (Ras-related protein Rab-1A) activates [this gene product] [HINT, HPRD, SIGNOR; PMID 10903204, 22228731, 16473624]
Gak acts on [this gene product] [HPRD, PhosphoPoint; PMID 16189514]
Ar (Androgen receptor) regulates transcription of [this gene product] [HTRIdb; PMID 20610535]
Phosphorylation at Ser940 by Csnk2b [HPRD, KEA, SIGNOR; PMID 10931861, 11396975, 18452278, 18669648, 19413330, 19415658, 19651622, 19664995, 20068231, 20166139, 9478999]
Binding partners, no direction known: CK137956 [HINT, HPRD; PMID 33961781, 16189514]; Gabpb1 [HPRD, SPIKE; PMID 16189514]; Golga2 [BioGRID, HINT, HPRD, InnateDB; PMID 10931861, 9753325, 9150144, 9478999, 22792062]; Sec16a [HINT, InnateDB; PMID 22792062, 26496610]; Stx5 [HINT, HPRD; PMID 10903204, 11927603]; Traf3 [HINT, InnateDB; PMID 21903422, 22792062]

Target: Uso1
Identifier: Q9Z1Z0
Protein name: General vesicular transport factor p115